MapMan bin: Protein homeostasis > ubiquitin-proteasome system > ubiquitin-fold protein conjugation > Cullin-based ubiquitylation complexes > CUL4-DDB1 E3 ubiquitin ligase complexes
Species: Davidia involucrata
Database: MapMan bin assignment (PLAZA 5.0)
Identifier: 19.2.2.8.3
Parent bin: Protein homeostasis > ubiquitin-proteasome system > ubiquitin-fold protein conjugation > Cullin-based ubiquitylation complexes
Child terms with annotated genes: Protein homeostasis > ubiquitin-proteasome system > ubiquitin-fold protein conjugation > Cullin-based ubiquitylation complexes > CUL4-DDB1 E3 ubiquitin ligase complexes > scaffold component CUL4 (2); Protein homeostasis > ubiquitin-proteasome system > ubiquitin-fold protein conjugation > Cullin-based ubiquitylation complexes > CUL4-DDB1 E3 ubiquitin ligase complexes > core adapter component DDB1 (1); Protein homeostasis > ubiquitin-proteasome system > ubiquitin-fold protein conjugation > Cullin-based ubiquitylation complexes > CUL4-DDB1 E3 ubiquitin ligase complexes > COP10-DET1 module (2); Protein homeostasis > ubiquitin-proteasome system > ubiquitin-fold protein conjugation > Cullin-based ubiquitylation complexes > CUL4-DDB1 E3 ubiquitin ligase complexes > substrate adaptor activities (11)

Protein homeostasis > ubiquitin-proteasome system > ubiquitin-fold protein conjugation > Cullin-based ubiquitylation complexes > CUL4-DDB1 E3 ubiquitin ligase complexes > scaffold component CUL4 (2):
- Dinv30756
- Dinv32244

Protein homeostasis > ubiquitin-proteasome system > ubiquitin-fold protein conjugation > Cullin-based ubiquitylation complexes > CUL4-DDB1 E3 ubiquitin ligase complexes > core adapter component DDB1 (1):
Dinv32197

Protein homeostasis > ubiquitin-proteasome system > ubiquitin-fold protein conjugation > Cullin-based ubiquitylation complexes > CUL4-DDB1 E3 ubiquitin ligase complexes > COP10-DET1 module (2):
Dinv13448, Dinv26644

Protein homeostasis > ubiquitin-proteasome system > ubiquitin-fold protein conjugation > Cullin-based ubiquitylation complexes > CUL4-DDB1 E3 ubiquitin ligase complexes > substrate adaptor activities (11):
- Dinv08713
- Dinv13951
- Dinv14132
- Dinv19261
- Dinv32807
- Dinv37553
- Dinv38862
- Dinv39755
- Dinv41909
- Dinv43057
- Dinv43896
